Glycerophospholipid metabolism in Hippea alviniae EP5 r
Subsystem of EMBL GEMs Hippea alviniae EP5 r, a genome-scale metabolic model of Hippea alviniae EP5 r. It holds 122 reactions and 15 genes.
The model file names no subsystems; reactions are grouped by the subsystem or pathway that their identifiers have in BiGG, VMH, KEGG or MetaCyc, so a group may be only a fragment of its pathway.

reaction | equation | compartment | EC | gene rule | PMID
ACPPAT120: Acyl-(acyl carrier protein):phosphate acyltransferase (C12:0) | Dodecanoyl-ACP (n-C12:0ACP) + H+ + Phosphate -> Acyl carrier protein + Dodecanoly-phosphate (n-C12:0) | cytosol | - | WP_022669646.1 | -
APG3PAT120: Acyl-phosphate:glycerol-3-phosphate acyltransferase (C12:0) | Dodecanoly-phosphate (n-C12:0) + Glycerol 3-phosphate -> 1-dodecanoyl-sn-glycerol 3-phosphate + H+ + Phosphate | cytosol | - | WP_022669963.1 | -
AGPAT120: 1-tetradecanoyl-sn-glycerol 3-phosphate O-acyltransferase (n-C12:0) | 1-dodecanoyl-sn-glycerol 3-phosphate + Dodecanoyl-ACP (n-C12:0ACP) -> Acyl carrier protein + 1,2-didodecanoyl-sn-glycerol 3-phosphate | cytosol | 2.3.1.51 | WP_022670661.1 or WP_022670668.1 | -
DASYN120: CDP-diacylglycerol synthetase (n-C12:0) | CTP + H+ + 1,2-didodecanoyl-sn-glycerol 3-phosphate -> CDP-1,2-didodecanoylglycerol + Diphosphate | cytosol | 2.7.7.41 | WP_022669742.1 or WP_081639297.1 | -
PGSA120: Phosphatidylglycerol synthase (n-C12:0) | CDP-1,2-didodecanoylglycerol + Glycerol 3-phosphate -> CMP + H+ + Phosphatidylglycerophosphate (didodecanoyl, n-C12:0) | cytosol | 2.7.8.5 | WP_022669586.1 or WP_022670103.1 | -
PGPP120: Phosphatidylglycerol phosphate phosphatase (n-C14:0) | H2O + Phosphatidylglycerophosphate (didodecanoyl, n-C12:0) -> Phosphatidylglycerol (didodecanoyl, n-C12:0) + Phosphate | cytosol | 3.1.3.27 | WP_022670903.1 | -
PSSA120: Phosphatidylserine syntase (n-C12:0) | CDP-1,2-didodecanoylglycerol + L-Serine -> CMP + H+ + Phosphatidylserine (didodecanoyl, n-C12:0) | cytosol | 2.7.8.8 | WP_022670390.1 or WP_033378638.1 | -
PSD120: Phosphatidylserine decarboxylase (n-C12:0) | H+ + Phosphatidylserine (didodecanoyl, n-C12:0) -> CO2 + Phosphatidylethanolamine (didodecanoyl, n-C12:0) | cytosol | 4.1.1.65 | WP_033378637.1 | -
ACPPAT140: Acyl-(acyl carrier protein):phosphate acyltransferase (C14:0) | H+ + Myristoyl-ACP (n-C14:0ACP) + Phosphate -> Acyl carrier protein + Tetradecanoyl-phosphate (n-C14:0) | cytosol | - | WP_022669646.1 | -
APG3PAT140: Acyl-phosphate:glycerol-3-phosphate acyltransferase (C14:0) | Glycerol 3-phosphate + Tetradecanoyl-phosphate (n-C14:0) -> 1-tetradecanoyl-sn-glycerol 3-phosphate + H+ + Phosphate | cytosol | - | WP_022669963.1 | -
AGPAT140: 1-tetradecanoyl-sn-glycerol 3-phosphate O-acyltransferase (n-C14:0) | 1-tetradecanoyl-sn-glycerol 3-phosphate + Myristoyl-ACP (n-C14:0ACP) -> Acyl carrier protein + 1,2-ditetradecanoyl-sn-glycerol 3-phosphate | cytosol | 2.3.1.51 | WP_022670661.1 or WP_022670668.1 | -
DASYN140: CDP-diacylglycerol synthetase (n-C14:0) | CTP + H+ + 1,2-ditetradecanoyl-sn-glycerol 3-phosphate -> CDP-1,2-ditetradecanoylglycerol + Diphosphate | cytosol | 2.7.7.41 | WP_022669742.1 or WP_081639297.1 | -
PGSA140: Phosphatidylglycerol synthase (n-C14:0) | CDP-1,2-ditetradecanoylglycerol + Glycerol 3-phosphate -> CMP + H+ + Phosphatidylglycerophosphate (ditetradecanoyl, n-C14:0) | cytosol | - | WP_022669586.1 or WP_022670103.1 | -
PGPP140: Phosphatidylglycerol phosphate phosphatase (n-C14:0) | H2O + Phosphatidylglycerophosphate (ditetradecanoyl, n-C14:0) -> Phosphatidylglycerol (ditetradecanoyl, n-C14:0) + Phosphate | cytosol | - | WP_022670903.1 | -
PSSA140: Phosphatidylserine syntase (n-C14:0) | CDP-1,2-ditetradecanoylglycerol + L-Serine -> CMP + H+ + Phosphatidylserine (ditetradecanoyl, n-C14:0) | cytosol | - | WP_033378638.1 | -
PSD140: Phosphatidylserine decarboxylase (n-C14:0) | H+ + Phosphatidylserine (ditetradecanoyl, n-C14:0) -> CO2 + Phosphatidylethanolamine (ditetradecanoyl, n-C14:0) | cytosol | - | WP_033378637.1 | -
ACPPAT141: Acyl-(acyl carrier protein):phosphate acyltransferase (C14:1) | H+ + Phosphate + Cis-tetradec-7-enoyl-[acyl-carrier protein] (n-C14:1) -> Acyl carrier protein + Tetradecanoyl-phosphate (n-C14:1) | cytosol | - | WP_022669646.1 | -
APG3PAT141: Acyl-phosphate:glycerol-3-phosphate acyltransferase (C14:1) | Glycerol 3-phosphate + Tetradecanoyl-phosphate (n-C14:1) -> 1-tetradec-7-enoyl-sn-glycerol 3-phosphate + H+ + Phosphate | cytosol | - | WP_022669963.1 | -
AGPAT141: 1-tetradec-7-enoyl-sn-glycerol 3-phosphate O-acyltransferase (n-C14:1) | 1-tetradec-7-enoyl-sn-glycerol 3-phosphate + Cis-tetradec-7-enoyl-[acyl-carrier protein] (n-C14:1) -> Acyl carrier protein + 1,2-ditetradec-7-enoyl-sn-glycerol 3-phosphate | cytosol | 2.3.1.51 | WP_022670668.1 | -
DASYN141: CDP-diacylglycerol synthetase (n-C14:1) | CTP + H+ + 1,2-ditetradec-7-enoyl-sn-glycerol 3-phosphate -> CDP-1,2-ditetradec-7-enoylglycerol + Diphosphate | cytosol | 2.7.7.41 | WP_081639297.1 | -
PGSA141: Phosphatidylglycerol synthase (n-C14:1) | CDP-1,2-ditetradec-7-enoylglycerol + Glycerol 3-phosphate -> CMP + H+ + Phosphatidylglycerophosphate (ditetradec-7-enoyl, n-C14:1) | cytosol | - | WP_022669586.1 or WP_022670103.1 | -
PGPP141: Phosphatidylglycerol phosphate phosphatase (n-C14:1) | H2O + Phosphatidylglycerophosphate (ditetradec-7-enoyl, n-C14:1) -> Phosphatidylglycerol (ditetradec-7-enoyl, n-C14:1) + Phosphate | cytosol | - | WP_022670903.1 | -
PSSA141: Phosphatidylserine syntase (n-C14:1) | CDP-1,2-ditetradec-7-enoylglycerol + L-Serine -> CMP + H+ + Phosphatidylserine (ditetradec-7-enoyl, n-C14:1) | cytosol | - | WP_033378638.1 | -
PSD141: Phosphatidylserine decarboxylase (n-C14:1) | H+ + Phosphatidylserine (ditetradec-7-enoyl, n-C14:1) -> CO2 + Phosphatidylethanolamine (ditetradec-7-enoyl, n-C14:1) | cytosol | - | WP_033378637.1 | -
ACPPAT160: Acyl-(acyl carrier protein):phosphate acyltransferase (C16:0) | H+ + Palmitoyl-ACP (n-C16:0ACP) + Phosphate -> Acyl carrier protein + Hexadecanoyl-phosphate (n-C16:0) | cytosol | - | WP_022669646.1 | -
APG3PAT160: Acyl-phosphate:glycerol-3-phosphate acyltransferase (C16:0) | Glycerol 3-phosphate + Hexadecanoyl-phosphate (n-C16:0) -> 1-hexadecanoyl-sn-glycerol 3-phosphate + H+ + Phosphate | cytosol | - | WP_022669963.1 | -
AGPAT160: 1-hexadecanoyl-sn-glycerol 3-phosphate O-acyltransferase (n-C16:0) | 1-hexadecanoyl-sn-glycerol 3-phosphate + Palmitoyl-ACP (n-C16:0ACP) -> Acyl carrier protein + 1,2-dihexadecanoyl-sn-glycerol 3-phosphate | cytosol | 2.3.1.51 | WP_022670661.1 or WP_022670668.1 | -
DASYN160: CDP-diacylglycerol synthetase (n-C16:0) | CTP + H+ + 1,2-dihexadecanoyl-sn-glycerol 3-phosphate -> CDP-1,2-dihexadecanoylglycerol + Diphosphate | cytosol | 2.7.7.41 | WP_022669742.1 or WP_081639297.1 | -
PGSA160: Phosphatidylglycerol synthase (n-C16:0) | CDP-1,2-dihexadecanoylglycerol + Glycerol 3-phosphate -> CMP + H+ + Phosphatidylglycerophosphate (dihexadecanoyl, n-C16:0) | cytosol | 2.7.8.5 | WP_022669586.1 or WP_022670103.1 | -
PGPP160: Phosphatidylglycerol phosphate phosphatase (n-C16:0) | H2O + Phosphatidylglycerophosphate (dihexadecanoyl, n-C16:0) -> Phosphatidylglycerol (dihexadecanoyl, n-C16:0) + Phosphate | cytosol | 3.1.3.27 | WP_022670903.1 | -
PSSA160: Phosphatidylserine syntase (n-C16:0) | CDP-1,2-dihexadecanoylglycerol + L-Serine -> CMP + H+ + Phosphatidylserine (dihexadecanoyl, n-C16:0) | cytosol | 2.7.8.8 | WP_022670390.1 or WP_033378638.1 | -
PSD160: Phosphatidylserine decarboxylase (n-C16:0) | H+ + Phosphatidylserine (dihexadecanoyl, n-C16:0) -> CO2 + Phosphatidylethanolamine (dihexadecanoyl, n-C16:0) | cytosol | 4.1.1.65 | WP_033378637.1 | -
ACPPAT161: Acyl-(acyl carrier protein):phosphate acyltransferase (C16:1) | H+ + Cis-hexadec-9-enoyl-[acyl-carrier protein] (n-C16:1) + Phosphate -> Acyl carrier protein + Hexadecanoyl-phosphate (n-C16:1) | cytosol | - | WP_022669646.1 | -
APG3PAT161: Acyl-phosphate:glycerol-3-phosphate acyltransferase (C16:1) | Glycerol 3-phosphate + Hexadecanoyl-phosphate (n-C16:1) -> 1-hexadec-9-enoyl-sn-glycerol 3-phosphate + H+ + Phosphate | cytosol | - | WP_022669963.1 | -
AGPAT161: 1-hexadec-7-enoyl-sn-glycerol 3-phosphate O-acyltransferase (n-C16:1) | 1-hexadec-9-enoyl-sn-glycerol 3-phosphate + Cis-hexadec-9-enoyl-[acyl-carrier protein] (n-C16:1) -> Acyl carrier protein + 1,2-dihexadec-9-enoyl-sn-glycerol 3-phosphate | cytosol | 2.3.1.51 | WP_022670661.1 or WP_022670668.1 | -
DASYN161: CDP-diacylglycerol synthetase (n-C16:1) | CTP + H+ + 1,2-dihexadec-9-enoyl-sn-glycerol 3-phosphate -> CDP-1,2-dihexadec-9-enoylglycerol + Diphosphate | cytosol | 2.7.7.41 | WP_022669742.1 or WP_081639297.1 | -
PGSA161: Phosphatidylglycerol synthase (n-C16:1) | CDP-1,2-dihexadec-9-enoylglycerol + Glycerol 3-phosphate -> CMP + H+ + Phosphatidylglycerophosphate (dihexadec-9-enoyl, n-C16:1) | cytosol | 2.7.8.5 | WP_022669586.1 or WP_022670103.1 | -
PGPP161: Phosphatidylglycerol phosphate phosphatase (n-C16:1) | H2O + Phosphatidylglycerophosphate (dihexadec-9-enoyl, n-C16:1) -> Phosphatidylglycerol (dihexadec-9-enoyl, n-C16:1) + Phosphate | cytosol | 3.1.3.27 | WP_022670903.1 | -
PSSA161: Phosphatidylserine syntase (n-C16:1) | CDP-1,2-dihexadec-9-enoylglycerol + L-Serine -> CMP + H+ + Phosphatidylserine (dihexadec-9-enoyl, n-C16:1) | cytosol | 2.7.8.8 | WP_022670390.1 or WP_033378638.1 | -
PSD161: Phosphatidylserine decarboxylase (n-C16:1) | H+ + Phosphatidylserine (dihexadec-9-enoyl, n-C16:1) -> CO2 + Phosphatidylethanolamine (dihexadec-9enoyl, n-C16:1) | cytosol | 4.1.1.65 | WP_033378637.1 | -
ACPPAT180: Acyl-(acyl carrier protein):phosphate acyltransferase (C18:0) | H+ + Octadecanoyl-ACP (n-C18:0ACP) + Phosphate -> Acyl carrier protein + Octadecanoyl-phosphate (n-C18:0) | cytosol | - | WP_022669646.1 | -
APG3PAT180: Acyl-phosphate:glycerol-3-phosphate acyltransferase (C18:0) | Glycerol 3-phosphate + Octadecanoyl-phosphate (n-C18:0) -> 1-octadecanoyl-sn-glycerol 3-phosphate + H+ + Phosphate | cytosol | - | WP_022669963.1 | -
AGPAT180: 1-octadecanoyl-sn-glycerol 3-phosphate O-acyltransferase (n-C18:0) | 1-octadecanoyl-sn-glycerol 3-phosphate + Octadecanoyl-ACP (n-C18:0ACP) -> Acyl carrier protein + 1,2-dioctadecanoyl-sn-glycerol 3-phosphate | cytosol | 2.3.1.51 | WP_022670661.1 or WP_022670668.1 | -
DASYN180: CDP-diacylglycerol synthetase (n-C18:0) | CTP + H+ + 1,2-dioctadecanoyl-sn-glycerol 3-phosphate -> CDP-1,2-dioctadecanoylglycerol + Diphosphate | cytosol | 2.7.7.41 | WP_022669742.1 or WP_081639297.1 | -
PGSA180: Phosphatidylglycerol synthase (n-C18:0) | CDP-1,2-dioctadecanoylglycerol + Glycerol 3-phosphate -> CMP + H+ + Phosphatidylglycerophosphate (dioctadecanoyl, n-C18:0) | cytosol | 2.7.8.5 | WP_022669586.1 or WP_022670103.1 | -
PGPP180: Phosphatidylglycerol phosphate phosphatase (n-C18:0) | H2O + Phosphatidylglycerophosphate (dioctadecanoyl, n-C18:0) -> Phosphatidylglycerol (dioctadecanoyl, n-C18:0) + Phosphate | cytosol | 3.1.3.27 | WP_022670903.1 | -
PSSA180: Phosphatidylserine syntase (n-C18:0) | CDP-1,2-dioctadecanoylglycerol + L-Serine -> CMP + H+ + Phosphatidylserine (dioctadecanoyl, n-C18:0) | cytosol | 2.7.8.8 | WP_022670390.1 or WP_033378638.1 | -
PSD180: Phosphatidylserine decarboxylase (n-C18:0) | H+ + Phosphatidylserine (dioctadecanoyl, n-C18:0) -> CO2 + Phosphatidylethanolamine (dioctadecanoyl, n-C18:0) | cytosol | 4.1.1.65 | WP_033378637.1 | -
ACPPAT181: Acyl-(acyl carrier protein):phosphate acyltransferase (C18:1) | H+ + Cis-octadec-11-enoyl-[acyl-carrier protein] (n-C18:1) + Phosphate -> Acyl carrier protein + Octadecanoyl-phosphate (n-C18:1) | cytosol | - | WP_022669646.1 | -
APG3PAT181: Acyl-phosphate:glycerol-3-phosphate acyltransferase (C18:1) | Glycerol 3-phosphate + Octadecanoyl-phosphate (n-C18:1) -> 1-octadec-11-enoyl-sn-glycerol 3-phosphate + H+ + Phosphate | cytosol | - | WP_022669963.1 | -
AGPAT181: 1-octadec-7-enoyl-sn-glycerol 3-phosphate O-acyltransferase (n-C18:1) | 1-octadec-11-enoyl-sn-glycerol 3-phosphate + Cis-octadec-11-enoyl-[acyl-carrier protein] (n-C18:1) -> Acyl carrier protein + 1,2-dioctadec-11-enoyl-sn-glycerol 3-phosphate | cytosol | 2.3.1.51 | WP_022670661.1 or WP_022670668.1 | -
DASYN181: CDP-diacylglycerol synthetase (n-C18:1) | CTP + H+ + 1,2-dioctadec-11-enoyl-sn-glycerol 3-phosphate -> CDP-1,2-dioctadec-11-enoylglycerol + Diphosphate | cytosol | 2.7.7.41 | WP_022669742.1 or WP_081639297.1 | -
PGSA181: Phosphatidylglycerol synthase (n-C18:1) | CDP-1,2-dioctadec-11-enoylglycerol + Glycerol 3-phosphate -> CMP + H+ + Phosphatidylglycerophosphate (dioctadec-11-enoyl, n-C18:1) | cytosol | 2.7.8.5 | WP_022669586.1 or WP_022670103.1 | -
PGPP181: Phosphatidylglycerol phosphate phosphatase (n-C18:1) | H2O + Phosphatidylglycerophosphate (dioctadec-11-enoyl, n-C18:1) -> Phosphatidylglycerol (dioctadec-11-enoyl, n-C18:1) + Phosphate | cytosol | 3.1.3.27 | WP_022670903.1 | -
PSSA181: Phosphatidylserine syntase (n-C18:1) | CDP-1,2-dioctadec-11-enoylglycerol + L-Serine -> CMP + H+ + Phosphatidylserine (dioctadec-11-enoyl, n-C18:1) | cytosol | 2.7.8.8 | WP_022670390.1 or WP_033378638.1 | -
PSD181: Phosphatidylserine decarboxylase (n-C18:1) | H+ + Phosphatidylserine (dioctadec-11-enoyl, n-C18:1) -> CO2 + Phosphatidylethanolamine (dioctadec-11-enoyl, n-C18:1) | cytosol | 4.1.1.65 | WP_033378637.1 | -
DAGK160: Diacylglycerol kinase (n-C16:0) | 1,2-Diacyl-sn-glycerol (dihexadecanoyl, n-C16:0) + ATP -> ADP + H+ + 1,2-dihexadecanoyl-sn-glycerol 3-phosphate | cytosol | 2.7.1.107 | WP_022671006.1 | -
DAGK161: Diacylglycerol kinase (n-C16:1) | 1,2-Diacyl-sn-glycerol (dihexadec-9-enoyl, n-C16:1) + ATP -> ADP + H+ + 1,2-dihexadec-9-enoyl-sn-glycerol 3-phosphate | cytosol | - | WP_022671006.1 | -
DAGK181: Diacylglycerol kinase (n-C18:1) | 1,2-Diacyl-sn-glycerol (dioctadec-11-enoyl, n-C18:1) + ATP -> ADP + H+ + 1,2-dioctadec-11-enoyl-sn-glycerol 3-phosphate | cytosol | - | WP_022671006.1 | -
LPLIPAL2A120: Lysophospholipase L2 (2-acylglycerophosphotidate, n-C12:0) | 2-dodecanoyl-sn-glycerol 3-phosphate + H2O -> Dodecanoate (n-C12:0) + Glycerol 3-phosphate + 2 H+ | cytosol | 3.1.1.5 | - | -
2AGPEAT120: 2-acyl-glycerophospho-ethanolamine acyltransferase (n-C12:0) | 2-Acyl-sn-glycero-3-phosphoethanolamine (n-C12:0) + ATP + Dodecanoate (n-C12:0) -> AMP + Phosphatidylethanolamine (didodecanoyl, n-C12:0) + Diphosphate | cytosol | - | WP_022671054.1 | -
2AGPGAT120: 2-acyl-glycerophospho-glycerol acyltransferase (n-C12:0) | 2-Acyl-sn-glycero-3-phosphoglycerol (n-C12:0) + ATP + Dodecanoate (n-C12:0) -> AMP + Phosphatidylglycerol (didodecanoyl, n-C12:0) + Diphosphate | cytosol | - | WP_022671054.1 | -
G3PAT120: Glycerol-3-phosphate acyltransferase (C12:0) | Dodecanoyl-ACP (n-C12:0ACP) + Glycerol 3-phosphate -> 1-dodecanoyl-sn-glycerol 3-phosphate + Acyl carrier protein | cytosol | 2.3.1.15 | WP_022669646.1 | -
G3PAT140: Glycerol-3-phosphate acyltransferase (C14:0) | Glycerol 3-phosphate + Myristoyl-ACP (n-C14:0ACP) -> 1-tetradecanoyl-sn-glycerol 3-phosphate + Acyl carrier protein | cytosol | 2.3.1.15 | WP_022669646.1 | -
G3PAT160: Glycerol-3-phosphate acyltransferase (C16:0) | Glycerol 3-phosphate + Palmitoyl-ACP (n-C16:0ACP) -> 1-hexadecanoyl-sn-glycerol 3-phosphate + Acyl carrier protein | cytosol | 2.3.1.15 | WP_022669646.1 | -
G3PAT161: Glycerol-3-phosphate acyltransferase (C16:1) | Glycerol 3-phosphate + Cis-hexadec-9-enoyl-[acyl-carrier protein] (n-C16:1) -> 1-hexadec-9-enoyl-sn-glycerol 3-phosphate + Acyl carrier protein | cytosol | 2.3.1.15 | WP_022669646.1 | -
G3PAT180: Glycerol-3-phosphate acyltransferase (C18:0) | Glycerol 3-phosphate + Octadecanoyl-ACP (n-C18:0ACP) -> 1-octadecanoyl-sn-glycerol 3-phosphate + Acyl carrier protein | cytosol | 2.3.1.15 | WP_022669646.1 | -
G3PAT181: Glycerol-3-phosphate acyltransferase (C18:1) | Glycerol 3-phosphate + Cis-octadec-11-enoyl-[acyl-carrier protein] (n-C18:1) -> 1-octadec-11-enoyl-sn-glycerol 3-phosphate + Acyl carrier protein | cytosol | 2.3.1.15 | WP_022669646.1 | -
G3PD1: Glycerol-3-phosphate dehydrogenase (NAD) | Glycerol 3-phosphate + NAD+ <-> Dihydroxyacetone phosphate + H+ + NADH | cytosol | 1.1.1.94 | WP_022670173.1 | -
LPLIPAL2A140: Lysophospholipase L2 (2-acylglycerophosphotidate, n-C14:0) | 2-tetradecanoyl-sn-glycerol 3-phosphate + H2O -> Glycerol 3-phosphate + 2 H+ + Tetradecanoate (n-C14:0) | cytosol | 3.1.1.5 | - | -
2AGPEAT140: 2-acyl-glycerophospho-ethanolamine acyltransferase (n-C14:0) | 2-Acyl-sn-glycero-3-phosphoethanolamine (n-C14:0) + ATP + Tetradecanoate (n-C14:0) -> AMP + Phosphatidylethanolamine (ditetradecanoyl, n-C14:0) + Diphosphate | cytosol | - | WP_022671054.1 | -
2AGPGAT140: 2-acyl-glycerophospho-glycerol acyltransferase (n-C14:0) | 2-Acyl-sn-glycero-3-phosphoglycerol (n-C14:0) + ATP + Tetradecanoate (n-C14:0) -> AMP + Phosphatidylglycerol (ditetradecanoyl, n-C14:0) + Diphosphate | cytosol | - | WP_022671054.1 | -
LPLIPAL2A141: Lysophospholipase L2 (2-acylglycerophosphotidate, n-C14:1) | 2-tetradec-7-enoyl-sn-glycerol 3-phosphate + H2O -> Glycerol 3-phosphate + 2 H+ + Tetradecenoate (n-C14:1) | cytosol | 3.1.1.5 | - | -
2AGPEAT141: 2-acyl-glycerophospho-ethanolamine acyltransferase (n-C14:1) | 2-Acyl-sn-glycero-3-phosphoethanolamine (n-C14:1) + ATP + Tetradecenoate (n-C14:1) -> AMP + Phosphatidylethanolamine (ditetradec-7-enoyl, n-C14:1) + Diphosphate | cytosol | - | WP_022671054.1 | -
2AGPGAT141: 2-acyl-glycerophospho-glycerol acyltransferase (n-C14:1) | 2-Acyl-sn-glycero-3-phosphoglycerol (n-C14:1) + ATP + Tetradecenoate (n-C14:1) -> AMP + Phosphatidylglycerol (ditetradec-7-enoyl, n-C14:1) + Diphosphate | cytosol | - | WP_022671054.1 | -
LPLIPAL2A180: Lysophospholipase L2 (2-acylglycerophosphotidate, n-C18:0) | 2-octadecanoyl-sn-glycerol 3-phosphate + H2O -> Glycerol 3-phosphate + 2 H+ + Octadecanoate (n-C18:0) | cytosol | 3.1.1.5 | - | -
2AGPEAT180: 2-acyl-glycerophospho-ethanolamine acyltransferase (n-C18:0) | 2-Acyl-sn-glycero-3-phosphoethanolamine (n-C18:0) + ATP + Octadecanoate (n-C18:0) -> AMP + Phosphatidylethanolamine (dioctadecanoyl, n-C18:0) + Diphosphate | cytosol | 2.3.1.40 | WP_022671054.1 | -
2AGPGAT180: 2-acyl-glycerophospho-glycerol acyltransferase (n-C18:0) | 2-Acyl-sn-glycero-3-phosphoglycerol (n-C18:0) + ATP + Octadecanoate (n-C18:0) -> AMP + Phosphatidylglycerol (dioctadecanoyl, n-C18:0) + Diphosphate | cytosol | - | WP_022671054.1 | -
LPLIPAL2E120: Lysophospholipase L2 (2-acylglycerophosphoethanolamine, n-C12:0) | 2-Acyl-sn-glycero-3-phosphoethanolamine (n-C12:0) + H2O -> Dodecanoate (n-C12:0) + Sn-Glycero-3-phosphoethanolamine + H+ | cytosol | - | - | -
GPDDA2: Glycerophosphodiester phosphodiesterase (Glycerophosphoethanolamine) | Sn-Glycero-3-phosphoethanolamine + H2O -> Ethanolamine + Glycerol 3-phosphate + H+ | cytosol | 3.1.4.46 | - | -
LPLIPAL2E140: Lysophospholipase L2 (2-acylglycerophosphoethanolamine, n-C14:0) | 2-Acyl-sn-glycero-3-phosphoethanolamine (n-C14:0) + H2O -> Sn-Glycero-3-phosphoethanolamine + H+ + Tetradecanoate (n-C14:0) | cytosol | - | - | -
LPLIPAL2E141: Lysophospholipase L2 (2-acylglycerophosphoethanolamine, n-C14:1) | 2-Acyl-sn-glycero-3-phosphoethanolamine (n-C14:1) + H2O -> Sn-Glycero-3-phosphoethanolamine + H+ + Tetradecenoate (n-C14:1) | cytosol | - | - | -
LPLIPAL2E160: Lysophospholipase L2 (2-acylglycerophosphoethanolamine, n-C16:0) | 2-Acyl-sn-glycero-3-phosphoethanolamine (n-C16:0) + H2O -> Sn-Glycero-3-phosphoethanolamine + H+ + Hexadecanoate (n-C16:0) | cytosol | 3.1.1.5 | - | -
2AGPEAT160: 2-acyl-glycerophospho-ethanolamine acyltransferase (n-C16:0) | 2-Acyl-sn-glycero-3-phosphoethanolamine (n-C16:0) + ATP + Hexadecanoate (n-C16:0) -> AMP + Phosphatidylethanolamine (dihexadecanoyl, n-C16:0) + Diphosphate | cytosol | 2.3.1.40 | WP_022671054.1 | -
2AGPGAT160: 2-acyl-glycerophospho-glycerol acyltransferase (n-C16:0) | 2-Acyl-sn-glycero-3-phosphoglycerol (n-C16:0) + ATP + Hexadecanoate (n-C16:0) -> AMP + Phosphatidylglycerol (dihexadecanoyl, n-C16:0) + Diphosphate | cytosol | - | WP_022671054.1 | -
LPLIPAL2E180: Lysophospholipase L2 (2-acylglycerophosphoethanolamine, n-C18:0) | 2-Acyl-sn-glycero-3-phosphoethanolamine (n-C18:0) + H2O -> Sn-Glycero-3-phosphoethanolamine + H+ + Octadecanoate (n-C18:0) | cytosol | 3.1.1.5 | - | -
LPLIPAL2G120: Lysophospholipase L2 (2-acylglycerophosphoglycerol, n-C12:0) | 2-Acyl-sn-glycero-3-phosphoglycerol (n-C12:0) + H2O -> Dodecanoate (n-C12:0) + Glycerophosphoglycerol + H+ | cytosol | - | - | -
GPDDA4: Glycerophosphodiester phosphodiesterase (Glycerophosphoglycerol) | Glycerophosphoglycerol + H2O -> Glycerol + Glycerol 3-phosphate + H+ | cytosol | 3.1.4.46 | - | -
LPLIPAL2G140: Lysophospholipase L2 (2-acylglycerophosphoglycerol, n-C14:0) | 2-Acyl-sn-glycero-3-phosphoglycerol (n-C14:0) + H2O -> Glycerophosphoglycerol + H+ + Tetradecanoate (n-C14:0) | cytosol | - | - | -
LPLIPAL2G141: Lysophospholipase L2 (2-acylglycerophosphoglycerol, n-C14:1) | 2-Acyl-sn-glycero-3-phosphoglycerol (n-C14:1) + H2O -> Glycerophosphoglycerol + H+ + Tetradecenoate (n-C14:1) | cytosol | - | - | -
LPLIPAL2G160: Lysophospholipase L2 (2-acylglycerophosphoglycerol, n-C16:0) | 2-Acyl-sn-glycero-3-phosphoglycerol (n-C16:0) + H2O -> Glycerophosphoglycerol + H+ + Hexadecanoate (n-C16:0) | cytosol | - | - | -
LPLIPAL2G161: Lysophospholipase L2 (2-acylglycerophosphoglycerol, n-C16:1) | 2-Acyl-sn-glycero-3-phosphoglycerol (n-C16:1) + H2O -> Glycerophosphoglycerol + H+ + Hexadecenoate (n-C16:1) | cytosol | - | - | -
2AGPGAT161: 2-acyl-glycerophospho-glycerol acyltransferase (n-C16:1) | 2-Acyl-sn-glycero-3-phosphoglycerol (n-C16:1) + ATP + Hexadecenoate (n-C16:1) -> AMP + Phosphatidylglycerol (dihexadec-9-enoyl, n-C16:1) + Diphosphate | cytosol | - | WP_022671054.1 | -
LPLIPAL2G180: Lysophospholipase L2 (2-acylglycerophosphoglycerol, n-C18:0) | 2-Acyl-sn-glycero-3-phosphoglycerol (n-C18:0) + H2O -> Glycerophosphoglycerol + H+ + Octadecanoate (n-C18:0) | cytosol | - | - | -
LPLIPAL2G181: Lysophospholipase L2 (2-acylglycerophosphoglycerol, n-C18:1) | 2-Acyl-sn-glycero-3-phosphoglycerol (n-C18:1) + H2O -> Glycerophosphoglycerol + H+ + Octadecenoate (n-C18:1) | cytosol | - | - | -
2AGPGAT181: 2-acyl-glycerophospho-glycerol acyltransferase (n-C18:1) | 2-Acyl-sn-glycero-3-phosphoglycerol (n-C18:1) + ATP + Octadecenoate (n-C18:1) -> AMP + Phosphatidylglycerol (dioctadec-11-enoyl, n-C18:1) + Diphosphate | cytosol | - | WP_022671054.1 | -
PAPA160pp: Phosphatidate phosphatase (periplasmic, n-C16:0) | H2O + 1,2-dihexadecanoyl-sn-glycerol 3-phosphate -> 1,2-Diacyl-sn-glycerol (dihexadecanoyl, n-C16:0) + Phosphate | periplasm | 3.1.3.4 | - | -
PAPA161pp: Phosphatidate phosphatase (periplasmic, n-C16:1) | H2O + 1,2-dihexadec-9-enoyl-sn-glycerol 3-phosphate -> 1,2-Diacyl-sn-glycerol (dihexadec-9-enoyl, n-C16:1) + Phosphate | periplasm | - | - | -
PAPA181pp: Phosphatidate phosphatase (periplasmic, n-C18:1) | H2O + 1,2-dioctadec-11-enoyl-sn-glycerol 3-phosphate -> 1,2-Diacyl-sn-glycerol (dioctadec-11-enoyl, n-C18:1) + Phosphate | periplasm | - | - | -
PGPP120pp: Phosphatidylglycerol phosphate phosphatase (periplasm, n-C14:0) | H2O + Phosphatidylglycerophosphate (didodecanoyl, n-C12:0) -> Phosphatidylglycerol (didodecanoyl, n-C12:0) + Phosphate | periplasm | 3.1.3.27 | WP_022670903.1 | -
PLIPA1G120pp: Phospholipase A1 (phosphatidylglycerol, n-C12:0) (periplasm) | H2O + Phosphatidylglycerol (didodecanoyl, n-C12:0) -> 2-Acyl-sn-glycero-3-phosphoglycerol (n-C12:0) + Dodecanoate (n-C12:0) + H+ | periplasm | - | - | -
PGPP140pp: Phosphatidylglycerol phosphate phosphatase (periplasm, n-C14:0) | H2O + Phosphatidylglycerophosphate (ditetradecanoyl, n-C14:0) -> Phosphatidylglycerol (ditetradecanoyl, n-C14:0) + Phosphate | periplasm | - | WP_022670903.1 | -
PLIPA1G140pp: Phospholipase A1 (phosphatidylglycerol, n-C14:0) (periplasm) | H2O + Phosphatidylglycerol (ditetradecanoyl, n-C14:0) -> 2-Acyl-sn-glycero-3-phosphoglycerol (n-C14:0) + H+ + Tetradecanoate (n-C14:0) | periplasm | - | - | -
PGPP141pp: Phosphatidylglycerol phosphate phosphatase (periplasm, n-C14:1) | H2O + Phosphatidylglycerophosphate (ditetradec-7-enoyl, n-C14:1) -> Phosphatidylglycerol (ditetradec-7-enoyl, n-C14:1) + Phosphate | periplasm | - | WP_022670903.1 | -
PLIPA1G141pp: Phospholipase A1 (phosphatidylglycerol, n-C14:1) (periplasm) | H2O + Phosphatidylglycerol (ditetradec-7-enoyl, n-C14:1) -> 2-Acyl-sn-glycero-3-phosphoglycerol (n-C14:1) + H+ + Tetradecenoate (n-C14:1) | periplasm | - | - | -
PGPP160pp: Phosphatidylglycerol phosphate phosphatase (periplasm, n-C16:0) | H2O + Phosphatidylglycerophosphate (dihexadecanoyl, n-C16:0) -> Phosphatidylglycerol (dihexadecanoyl, n-C16:0) + Phosphate | periplasm | 3.1.3.27 | WP_022670903.1 | -
PLIPA1G160pp: Phospholipase A1 (phosphatidylglycerol, n-C16:0) (periplasm) | H2O + Phosphatidylglycerol (dihexadecanoyl, n-C16:0) -> 2-Acyl-sn-glycero-3-phosphoglycerol (n-C16:0) + H+ + Hexadecanoate (n-C16:0) | periplasm | - | - | -
PGPP161pp: Phosphatidylglycerol phosphate phosphatase (periplasm, n-C16:1) | H2O + Phosphatidylglycerophosphate (dihexadec-9-enoyl, n-C16:1) -> Phosphatidylglycerol (dihexadec-9-enoyl, n-C16:1) + Phosphate | periplasm | 3.1.3.27 | WP_022670903.1 | -
PLIPA1G161pp: Phospholipase A1 (phosphatidylglycerol, n-C16:1) (periplasm) | H2O + Phosphatidylglycerol (dihexadec-9-enoyl, n-C16:1) -> 2-Acyl-sn-glycero-3-phosphoglycerol (n-C16:1) + H+ + Hexadecenoate (n-C16:1) | periplasm | - | - | -
PGPP180pp: Phosphatidylglycerol phosphate phosphatase (periplasm, n-C18:0) | H2O + Phosphatidylglycerophosphate (dioctadecanoyl, n-C18:0) -> Phosphatidylglycerol (dioctadecanoyl, n-C18:0) + Phosphate | periplasm | 3.1.3.27 | WP_022670903.1 | -
PLIPA1G180pp: Phospholipase A1 (phosphatidylglycerol, n-C18:0) (periplasm) | H2O + Phosphatidylglycerol (dioctadecanoyl, n-C18:0) -> 2-Acyl-sn-glycero-3-phosphoglycerol (n-C18:0) + H+ + Octadecanoate (n-C18:0) | periplasm | - | - | -
PGPP181pp: Phosphatidylglycerol phosphate phosphatase (periplasm, n-C18:1) | H2O + Phosphatidylglycerophosphate (dioctadec-11-enoyl, n-C18:1) -> Phosphatidylglycerol (dioctadec-11-enoyl, n-C18:1) + Phosphate | periplasm | 3.1.3.27 | WP_022670903.1 | -
PLIPA1G181pp: Phospholipase A1 (phosphatidylglycerol, n-C18:1) (periplasm) | H2O + Phosphatidylglycerol (dioctadec-11-enoyl, n-C18:1) -> 2-Acyl-sn-glycero-3-phosphoglycerol (n-C18:1) + H+ + Octadecenoate (n-C18:1) | periplasm | - | - | -
PLIPA1A120pp: Phospholipase A1 (phosphatidate, n-C12:0) (periplasm) | H2O + 1,2-didodecanoyl-sn-glycerol 3-phosphate -> 2-dodecanoyl-sn-glycerol 3-phosphate + Dodecanoate (n-C12:0) | periplasm | 3.1.1.32 | - | -
PLIPA1A140pp: Phospholipase A1 (phosphatidate, n-C14:0) (periplasm) | H2O + 1,2-ditetradecanoyl-sn-glycerol 3-phosphate -> 2-tetradecanoyl-sn-glycerol 3-phosphate + Tetradecanoate (n-C14:0) | periplasm | 3.1.1.32 | - | -
PLIPA1A141pp: Phospholipase A1 (phosphatidate, n-C14:1) (periplasm) | H2O + 1,2-ditetradec-7-enoyl-sn-glycerol 3-phosphate -> 2-tetradec-7-enoyl-sn-glycerol 3-phosphate + Tetradecenoate (n-C14:1) | periplasm | 3.1.1.32 | - | -
PLIPA1A180pp: Phospholipase A1 (phosphatidate, n-C18:0) (periplasm) | H2O + 1,2-dioctadecanoyl-sn-glycerol 3-phosphate -> 2-octadecanoyl-sn-glycerol 3-phosphate + Octadecanoate (n-C18:0) | periplasm | 3.1.1.32 | - | -
PLIPA1E120pp: Phospholipase A1 (phosphatidylethanolamine, n-C12:0) (periplasm) | H2O + Phosphatidylethanolamine (didodecanoyl, n-C12:0) -> 2-Acyl-sn-glycero-3-phosphoethanolamine (n-C12:0) + Dodecanoate (n-C12:0) + H+ | periplasm | - | - | -
PLIPA1E140pp: Phospholipase A1 (phosphatidylethanolamine, n-C14:0) (periplasm) | H2O + Phosphatidylethanolamine (ditetradecanoyl, n-C14:0) -> 2-Acyl-sn-glycero-3-phosphoethanolamine (n-C14:0) + H+ + Tetradecanoate (n-C14:0) | periplasm | - | - | -
PLIPA1E141pp: Phospholipase A1 (phosphatidylethanolamine, n-C14:1) (periplasm) | H2O + Phosphatidylethanolamine (ditetradec-7-enoyl, n-C14:1) -> 2-Acyl-sn-glycero-3-phosphoethanolamine (n-C14:1) + H+ + Tetradecenoate (n-C14:1) | periplasm | - | - | -
PLIPA1E160pp: Phospholipase A1 (phosphatidylethanolamine, n-C16:0) (periplasm) | H2O + Phosphatidylethanolamine (dihexadecanoyl, n-C16:0) -> 2-Acyl-sn-glycero-3-phosphoethanolamine (n-C16:0) + H+ + Hexadecanoate (n-C16:0) | periplasm | 3.1.1.32 | - | -
PLIPA1E180pp: Phospholipase A1 (phosphatidylethanolamine, n-C18:0) (periplasm) | H2O + Phosphatidylethanolamine (dioctadecanoyl, n-C18:0) -> 2-Acyl-sn-glycero-3-phosphoethanolamine (n-C18:0) + H+ + Octadecanoate (n-C18:0) | periplasm | 3.1.1.32 | - | -